Dorso-ventral axis formation - Meriones unguiculatus (Mongolian gerbil)
KEGG pathway mun04320
Organism: Meriones unguiculatus (Mongolian gerbil) (Eukaryotes > Animals > Mammals > Rodents)
Derived from the reference map by orthology, which does not show that the pathway is active here.
Class: Organismal Systems > Development and regeneration

Interactions and regulation (reference wiring, genes placed by orthology)
Egfr activates Grb2.
Sos1/Sos2 binds Grb2.
Kras binds Grb2.
Kras activates Braf.
Braf phosphorylates Map2k1.
Map2k1 phosphorylates Mapk3/Mapk1.
Mapk3/Mapk1 phosphorylates Ets1.
Mapk3/Mapk1 inhibits Etv6.

Genes
Spire2 (110545250): spire [K02098]
Spire1 (110566582): spire [K02098]
Piwil4 (110547556): aubergine [K02156]
Piwil1 (110550168): aubergine [K02156]
Piwil2 (110551682): aubergine [K02156]
Fmn2 (110557578): formin 2 [K02184]
Notch1 (110550836): neurogenic locus notch homolog protein 1 [K02599]
Cpeb4 (110542241): cytoplasmic polyadenylation element-binding protein 4 isoform X1 [K02602]
Cpeb3 (110545281): cytoplasmic polyadenylation element-binding protein 3 isoform X1 [K02602]
Cpeb1 (110546309): cytoplasmic polyadenylation element-binding protein 1 isoform X1 [K02602]
Cpeb2 (110549501): cytoplasmic polyadenylation element-binding protein 2 isoform X2 [K02602]
Ets1 (110557309): protein C-ets-1 isoform X2 [K02678]
Sos1 (110547073): son of sevenless homolog 1 isoform X1 [K03099]
Sos2 (110556913): son of sevenless homolog 2 isoform X1 [K03099]
Etv6 (110551012): LOW QUALITY PROTEIN: transcription factor ETV6 [K03211]
Egfr (110539539): epidermal growth factor receptor [K04361; EC 2.7.10.1]
Grb2 (110547825): growth factor receptor-bound protein 2 [K04364]
Braf (110545779): serine/threonine-protein kinase B-raf isoform X8 [K04365; EC 2.7.11.1]
Map2k1 (110559000): dual specificity mitogen-activated protein kinase kinase 1 [K04368; EC 2.7.12.2]
Mapk3 (110547978): mitogen-activated protein kinase 3 [K04371; EC 2.7.11.24]
Mapk1 (110553796): mitogen-activated protein kinase 1 isoform X2 [K04371; EC 2.7.11.24]
Kras (110558913): GTPase KRas isoform X1 [K07827]
Notch2 (110545909): neurogenic locus notch homolog protein 2 [K20994]
Notch3 (110559877): neurogenic locus notch homolog protein 3 isoform X1 [K20995]
Notch4 (110565378): neurogenic locus notch homolog protein 4 [K20996]
